Sphingolipid metabolism in Cynara cardunculus var. scolymus

Class: Lipid metabolism. Proteins placed by automatic annotation (unreviewed entries).

Member: serine C-palmitoyltransferase (EC 2.3.1.50). Genes: Ccrd_023668 (A0A118JY53), Ccrd_022755 (A0A118JZ23)
  L-serine + hexadecanoyl-CoA + H(+) = 3-oxosphinganine + CO2 + CoA [RHEA:14761]
Other members. Genes: Ccrd_004079 (A0A103XN44), Ccrd_001378 (A0A103XTG3), Ccrd_020507 (A0A118K0H9)
